Peptidoglycan recycling in Sphingobacterium phlebotomi

Class: Cell wall biogenesis. Proteins placed by automatic annotation (unreviewed entries).

Member: anhydro-N-acetylmuramic acid kinase (EC 2.7.1.170). Genes: anmK (FXV77_04530, A0A5D4HEM2)
  1,6-anhydro-N-acetyl-beta-muramate + ATP + H2O = N-acetyl-D-muramate 6-phosphate + ADP + H(+) [RHEA:24952]
